LPS lipid A biosynthesis in Brachybacterium alimentarium

Class: Bacterial outer membrane biogenesis. Proteins placed by automatic annotation (unreviewed entries).

Member: UDP-N-acetylglucosamine diphosphorylase (EC 2.7.7.23); glucosamine-1-phosphate N-acetyltransferase (EC 2.3.1.157). Genes: glmU (CIK66_08165, A0A2A3YK49)
  N-acetyl-alpha-D-glucosamine 1-phosphate + UTP + H(+) = UDP-N-acetyl-alpha-D-glucosamine + diphosphate [RHEA:13509]
  alpha-D-glucosamine 1-phosphate + acetyl-CoA = N-acetyl-alpha-D-glucosamine 1-phosphate + CoA + H(+) [RHEA:13725]
